Organism: Solanum lycopersicum
Source: MapMan bin assignment (PLAZA 5.0)

Genes assigned to this bin (1):
- LOC101251806 (tRNA (cytidine(32)/guanosine(34)-2'-O)-methyltransferase)

MapMan bin: RNA processing > RNA modification > tRNA methylation > TRM7-TRM732/TRM734 tRNA cytidine/guanosine-methyltransferase complex > component TRM7
Identifier: 16.5.7.2.1
Parent bin: RNA processing > RNA modification > tRNA methylation > TRM7-TRM732/TRM734 tRNA cytidine/guanosine-methyltransferase complex
